Organism: Rattus norvegicus (translated from human by orthology)

Regulation collected from pathway and interaction resources:
- Binding partners, no direction known: A0A0G2JUH9 [HuRI, IntAct; PMID 21516116, 25416956, 32296183]; A0A0G2K8J9 [HuRI, IntAct; PMID 25416956, 32296183]; A0A8I5ZTU1 [HuRI, IntAct; PMID 25416956, 32296183]; A6HQV7 [HuRI, IntAct; PMID 25416956, 32296183]; A6IXV7 [HuRI, IntAct; PMID 25416956, 32296183]; Brd4 [HINT, IntAct; PMID 33961781, 35016035]; Cep55 [HuRI, IntAct; PMID 25416956, 32296183]; Cog6 [HuRI, IntAct; PMID 27107012, 32296183]; Exosc8 [HuRI, IntAct; PMID 25416956, 32296183]; Fhl3 [HuRI, IntAct; PMID 25416956, 31515488, 32296183]; Fsd2 [HuRI, IntAct; PMID 25416956, 32296183]; Kpna3 [HINT, HuRI, IntAct; PMID 35016035, 32296183]; Krt31 [HuRI, IntAct; PMID 25416956, 32296183]; Krt33a [HuRI, IntAct; PMID 25416956, 32296183]; Krt40 [HuRI, IntAct; PMID 25416956, 32296183]; Ldoc1 [HuRI, IntAct; PMID 25416956, 32296183]; Mid2 [HuRI, IntAct; PMID 25416956, 32296183]; Pstpip1 [HuRI, IntAct; PMID 25416956, 32296183]; Traf2 [HuRI, IntAct; PMID 25416956, 32296183]; Trim23 [HuRI, InnateDB, IntAct; PMID 25416956, 32296183]; Zfp212 [HuRI, IntAct; PMID 25416956, 31515488, 32296183]

Target: A0A8I6GGB1
Identifier: A0A8I6GGB1